Lipopolysaccharide Biosynthesis / Recycling in Lonsdalea quercina subsp quercina ATCC 29281
Subsystem of EMBL GEMs Lonsdalea quercina subsp quercina ATCC 29281, a genome-scale metabolic model of Lonsdalea quercina subsp quercina ATCC 29281. It holds 53 reactions and 40 genes.
The model file names no subsystems; reactions are grouped by the subsystem or pathway that their identifiers have in BiGG, VMH, KEGG or MetaCyc, so a group may be only a fragment of its pathway.

1. Enterobacterial common antigen transferase (flippase, cytoplasm to periplasm) (ECAtpp)
   Undecaprenyl-diphospho N-acetylglucosamine-N-acetylmannosaminuronate-N-acetamido-4,6-dideoxy-D-galactose [cytosol] => Undecaprenyl-diphospho N-acetylglucosamine-N-acetylmannosaminuronate-N-acetamido-4,6-dideoxy-D-galactose [periplasm]
   Genes: wzxE

2. Enterobacterial common antigen polymerase (periplasm) (ECAP1pp)
   2 Undecaprenyl-diphospho N-acetylglucosamine-N-acetylmannosaminuronate-N-acetamido-4,6-dideoxy-D-galactose => (enterobacterial common antigen)x2 undecaprenyl-diphosphate + H+ + Undecaprenyl diphosphate  (periplasm)
   Genes: WP_026743718.1 and wzzE

3. Enterobacterial common antigen polymerase (periplasm) (ECAP2pp)
   (enterobacterial common antigen)x2 undecaprenyl-diphosphate + Undecaprenyl-diphospho N-acetylglucosamine-N-acetylmannosaminuronate-N-acetamido-4,6-dideoxy-D-galactose => (enterobacterial common antigen)x3 undecaprenyl-diphosphate + H+ + Undecaprenyl diphosphate  (periplasm)
   Genes: WP_026743718.1 and wzzE

4. Enterobacterial common antigen polymerase (periplasm) (ECAP3pp)
   (enterobacterial common antigen)x3 undecaprenyl-diphosphate + Undecaprenyl-diphospho N-acetylglucosamine-N-acetylmannosaminuronate-N-acetamido-4,6-dideoxy-D-galactose => (enterobacterial common antigen)x4 undecaprenyl-diphosphate + H+ + Undecaprenyl diphosphate  (periplasm)
   Genes: WP_026743718.1 and wzzE

5. Enterobacterial common antigen (x4) O-antigen ligase (periplasm) (ECA4OALpp)
   Core oligosaccharide lipid A + (enterobacterial common antigen)x4 undecaprenyl-diphosphate => (enterobacterial common antigen)x4 core oligosaccharide lipid A + H+ + Undecaprenyl diphosphate  (periplasm)

6. Enterobacterial common antigen (x4) core oligosaccharide lipid A transport via ABC system (periplasm to extracellular) (ECA4COLIPAabctex)
   ATP [cytosol] + H2O [cytosol] + (enterobacterial common antigen)x4 core oligosaccharide lipid A [periplasm] => ADP [cytosol] + H+ [cytosol] + Phosphate [cytosol] + (enterobacterial common antigen)x4 core oligosaccharide lipid A [extracellular space]
   Genes: lptB and lptA and lptC and lptF and WP_026744089.1

7. Lipid A core kinase (periplasm) (COLIPAKpp)
   Core oligosaccharide lipid A + Undecaprenyl diphosphate => Core oligosaccharide lipid A diphosphate + Undecaprenyl phosphate  (periplasm)
   Genes: BLU64_RS08855

8. Core oligosaccharide lipid A diphosphate transport via ABC system (periplasm to extracellular) (COLIPAPabctex)
   ATP [cytosol] + H2O [cytosol] + Core oligosaccharide lipid A diphosphate [periplasm] => ADP [cytosol] + H+ [cytosol] + Phosphate [cytosol] + Core oligosaccharide lipid A diphosphate [extracellular space]
   Genes: lptB and lptA and lptC and lptF and WP_026744089.1

9. Undecaprenyl phosphate transport (cytoplasm to periplasm) (UDCPPtppi)
   Undecaprenyl phosphate [periplasm] => Undecaprenyl phosphate [cytosol]

10. KDO(2)-lipid IV A transport via ABC system (periplasm to extracellular) (K2L4Aabctex)
   ATP [cytosol] + H2O [cytosol] + KDO(2)-lipid IV(A) [periplasm] => ADP [cytosol] + H+ [cytosol] + Phosphate [cytosol] + KDO(2)-lipid IV(A) [extracellular space]
   Genes: lptB and lptA and lptC and lptF and WP_026744089.1

11. 3-deoxy -D-manno-octulosonic -acid 8-phosphate synthase (KDOPS), EC 2.5.1.55
   D-Arabinose 5-phosphate + H2O + Phosphoenolpyruvate => 3-Deoxy-D-manno-octulosonate 8-phosphate + Phosphate  (cytosol)
   Genes: kdsA

12. 3-deoxy-manno-octulosonate-8-phosphatase (KDOPP), EC 3.1.3.45
   H2O + 3-Deoxy-D-manno-octulosonate 8-phosphate => 3-Deoxy-D-manno-2-octulosonate + Phosphate  (cytosol)
   Genes: kdsC

13. 3-deoxy-manno-octulosonate cytidylyltransferase (KDOCT2), EC 2.7.7.38
   CTP + 3-Deoxy-D-manno-2-octulosonate => CMP-3-deoxy-D-manno-octulosonate + Diphosphate  (cytosol)
   Genes: kdsB

14. 3-deoxy-D-manno-octulosonic acid transferase (MOAT), EC 2.4.99.12
   CMP-3-deoxy-D-manno-octulosonate + 2,3,2'3'-Tetrakis(beta-hydroxymyristoyl)-D-glucosaminyl-1,6-beta-D-glucosamine 1,4'-bisphosphate => CMP + H+ + KDO-lipid IV(A)  (cytosol)
   Genes: waaA

15. 3-deoxy-D-manno-octulosonic acid transferase (MOAT2), EC 2.4.99.13
   CMP-3-deoxy-D-manno-octulosonate + KDO-lipid IV(A) => CMP + H+ + KDO(2)-lipid IV(A)  (cytosol)
   Genes: waaA

16. Endotoxin Synthesis (lauroyl transferase) (EDTXS1), EC 2.3.1.241
   Dodecanoyl-ACP (n-C12:0ACP) + KDO(2)-lipid IV(A) => Acyl carrier protein + KDO(2)-lipid IV(A) with laurate  (cytosol)
   Genes: BLU64_RS05280

17. UDP-N-acetylglucosamine acyltransferase (UAGAAT), EC 2.3.1.129
   (R)-3-Hydroxytetradecanoyl-[acyl-carrier protein] + UDP-N-acetyl-D-glucosamine <=> Acyl carrier protein + UDP-3-O-(3-hydroxytetradecanoyl)-N-acetylglucosamine  (cytosol)
   Genes: lpxA or (acpP and lpxA)

18. UDP-3-O-acetylglucosamine deacetylase (UHGADA), EC 3.5.1.108
   H2O + UDP-3-O-(3-hydroxytetradecanoyl)-N-acetylglucosamine => Acetate + UDP-3-O-(3-hydroxytetradecanoyl)-D-glucosamine  (cytosol)
   Genes: WP_099049226.1

19. UDP-3-O-(3-hydroxymyristoyl)glucosamine acyltransferase (U23GAAT), EC 2.3.1.191
   (R)-3-Hydroxytetradecanoyl-[acyl-carrier protein] + UDP-3-O-(3-hydroxytetradecanoyl)-D-glucosamine => Acyl carrier protein + H+ + UDP-2,3-bis(3-hydroxytetradecanoyl)glucosamine  (cytosol)
   Genes: WP_026742920.1

20. Lipid A disaccaride synthase (LPADSS), EC 2.4.1.182
   2,3-Bis(3-hydroxytetradecanoyl)-beta-D-glucosaminyl 1-phosphate + UDP-2,3-bis(3-hydroxytetradecanoyl)glucosamine => H+ + Lipid A Disaccharide + UDP  (cytosol)
   Genes: lpxB

21. Tetraacyldisaccharide 4'kinase (TDSK), EC 2.7.1.130
   ATP + Lipid A Disaccharide => ADP + H+ + 2,3,2'3'-Tetrakis(beta-hydroxymyristoyl)-D-glucosaminyl-1,6-beta-D-glucosamine 1,4'-bisphosphate  (cytosol)
   Genes: lpxK

22. UDP-sugar hydrolase (USHD), EC 3.6.1.54
   H2O + UDP-2,3-bis(3-hydroxytetradecanoyl)glucosamine => 2 H+ + 2,3-Bis(3-hydroxytetradecanoyl)-beta-D-glucosaminyl 1-phosphate + UMP  (cytosol)
   Genes: ushA or lpxH

23. Endotoxin Synthesis (myristoyl transferase) (EDTXS2), EC 2.3.1.243
   KDO(2)-lipid IV(A) with laurate + Myristoyl-ACP (n-C14:0ACP) => Acyl carrier protein + KDO(2)-lipid (A)  (cytosol)
   Genes: lpxM

24. Heptosyltransferase I (LPS core synthesis) (HEPT1), EC 2.4
   ADP-L-glycero-D-manno-heptose + KDO(2)-lipid (A) => ADP + H+ + Heptosyl-kdo2-lipidA  (cytosol)
   Genes: rfaC

25. Heptosyltransferase II (LPS core synthesis) (HEPT2), EC 2
   ADP-L-glycero-D-manno-heptose + Heptosyl-kdo2-lipidA => ADP + H+ + Heptosyl-heptosyl-kdo2-lipidA  (cytosol)
   Genes: BLU64_RS10465 or rfaF

26. LPS heptose kinase I (LPS core synthesis) (HEPK1)
   ATP + Heptosyl-heptosyl-kdo2-lipidA => ADP + H+ + Phospho-heptosyl-heptosyl-kdo2-lipidA  (cytosol)

27. Heptosyltransferase III (LPS core synthesis) (HEPT3)
   ADP-L-glycero-D-manno-heptose + Phospho-heptosyl-heptosyl-kdo2-lipidA => ADP + H+ + Heptosyl-phospho-heptosyl-heptosyl-kdo2-lipidA  (cytosol)
   Genes: WP_026743918.1

28. LPS heptose kinase II (LPS core synthesis) (HEPK2)
   ATP + Heptosyl-phospho-heptosyl-heptosyl-kdo2-lipidA => ADP + H+ + Phospho-heptosyl-phospho-heptosyl-heptosyl-kdo2-lipidA  (cytosol)

29. 3-deoxy-D-manno-octulosonic acid transferase III (LPS core biosynthesis) (MOAT3C)
   CMP-3-deoxy-D-manno-octulosonate + Phospho-heptosyl-phospho-heptosyl-heptosyl-kdo2-lipidA => CMP + H+ + Kdo-phospho-heptosyl-phospho-heptosyl-heptosyl-kdo2-lipidA  (cytosol)

30. Rhamnosyltransferase I (LPS core biosynthesis) (RHAT1)
   DTDP-L-rhamnose + Kdo-phospho-heptosyl-phospho-heptosyl-heptosyl-kdo2-lipidA => DTDP + H+ + Inner core oligosaccharide lipid A (E coli)  (cytosol)

31. Glucosyltransferase I (LPS core synthesis) (GLCTR1)
   Inner core oligosaccharide lipid A (E coli) + UDPglucose => Glucosyl-inner core oligosaccharide lipid A + H+ + UDP  (cytosol)
   Genes: WP_026743917.1

32. Galactosyltransferase I (LPS core synthesis) (GALT1)
   Glucosyl-inner core oligosaccharide lipid A + UDPglucose => Galactosyl-glucosyl-inner core oligosaccharide lipid A + H+ + UDP  (cytosol)
   Genes: BLU64_RS10445

33. Glucosyltransferase II (LPS core synthesis) (GLCTR2)
   Galactosyl-glucosyl-inner core oligosaccharide lipid A + UDPglucose => Glucosyl-galactosyl-glucosyl-inner core oligosaccharide lipid A + H+ + UDP  (cytosol)

34. Glucosyltransferase III (LPS core synthesis) (GLCTR3)
   Glucosyl-galactosyl-glucosyl-inner core oligosaccharide lipid A + UDPglucose => Glucosyl-glucosyl-galactosyl-glucosyl-inner core oligosaccharide lipid A + H+ + UDP  (cytosol)

35. Heptosyltransferase IV (LPS core synthesis) (HEPT4), EC 2.4.1.56
   ADP-L-glycero-D-manno-heptose + Glucosyl-glucosyl-galactosyl-glucosyl-inner core oligosaccharide lipid A => ADP + Core oligosaccharide lipid A + H+  (cytosol)

36. Core oligosaccharide lipid A transport via ABC system (periplasm) (COLIPAabcpp)
   ATP [cytosol] + Core oligosaccharide lipid A [cytosol] + H2O [cytosol] => ADP [cytosol] + H+ [cytosol] + Phosphate [cytosol] + Core oligosaccharide lipid A [periplasm]
   Genes: msbA

37. Core oligosaccharide lipid A transport via ABC system (periplasm to extracellular) (COLIPAabctex)
   ATP [cytosol] + H2O [cytosol] + Core oligosaccharide lipid A [periplasm] => ADP [cytosol] + H+ [cytosol] + Phosphate [cytosol] + Core oligosaccharide lipid A [extracellular space]
   Genes: lptB and lptA and lptC and lptF and WP_026744089.1

38. Core oligosaccharide lipid A:hexadecanoate transferase (n-C16:0) (extracellular membrane) (LIPAHT2ex)
   Core oligosaccharide lipid A + H+ + Hexadecanoate (n-C16:0) => H2O + Hepta-acylated core oligosaccharide lipid A (E. coli)  (extracellular space)
   Genes: WP_026743931.1

39. Lipid A transport via ABC system (periplasm) (LIPAabcpp)
   ATP [cytosol] + H2O [cytosol] + KDO(2)-lipid (A) [cytosol] => ADP [cytosol] + H+ [cytosol] + Phosphate [cytosol] + KDO(2)-lipid (A) [periplasm]
   Genes: WP_026742853.1 or msbA

40. Lipid A transport via ABC system (periplasm to extracellular) (LIPAabctex)
   ATP [cytosol] + H2O [cytosol] + KDO(2)-lipid (A) [periplasm] => ADP [cytosol] + H+ [cytosol] + Phosphate [cytosol] + KDO(2)-lipid (A) [extracellular space]
   Genes: lptB and lptA and lptC and lptF and WP_026744089.1

41. Lipid A:hexadecanoate transferase (n-C16:0) (extracellular membrane) (LIPAHTex)
   H+ + Hexadecanoate (n-C16:0) + KDO(2)-lipid (A) => H2O + Hepta-acylated KDO(2)-lipid (A)  (extracellular space)
   Genes: WP_026743931.1

42. Phosphoethanolamine transferase (c-C16:1) (PETNT161pp)
   KDO(2)-lipid (A) + Phosphatidylethanolamine (dihexadec-9enoyl, n-C16:1) => 1,2-Diacyl-sn-glycerol (dihexadec-9-enoyl, n-C16:1) + Phosphoethanolamine KDO(2)-lipid (A)  (periplasm)
   Genes: WP_026743669.1

43. Phosphoethanolamine lipid A transport via ABC system (periplasm to extracellular) (ENLIPAabctex)
   ATP [cytosol] + H2O [cytosol] + Phosphoethanolamine KDO(2)-lipid (A) [periplasm] => ADP [cytosol] + H+ [cytosol] + Phosphate [cytosol] + Phosphoethanolamine KDO(2)-lipid (A) [extracellular space]
   Genes: lptB and lptA and lptC and lptF and WP_026744089.1

44. Phosphoethanolamine transferase (c-C16:1) (PETNT181pp)
   KDO(2)-lipid (A) + Phosphatidylethanolamine (dioctadec-11-enoyl, n-C18:1) => 1,2-Diacyl-sn-glycerol (dioctadec-11-enoyl, n-C18:1) + Phosphoethanolamine KDO(2)-lipid (A)  (periplasm)
   Genes: WP_026743669.1

45. Endotoxin Synthesis (palmitoleoyl ACP) (EDTXS3)
   Cis-hexadec-9-enoyl-[acyl-carrier protein] (n-C16:1) + KDO(2)-lipid IV(A) => Acyl carrier protein + KDO(2)-lipid IV(A) with palmitoleoyl  (cytosol)
   Genes: lpxP

46. Endotoxin Synthesis (myristoyl transferase) (EDTXS4)
   KDO(2)-lipid IV(A) with palmitoleoyl + Myristoyl-ACP (n-C14:0ACP) => Acyl carrier protein + Cold adapted KDO(2)-lipid (A)  (cytosol)
   Genes: lpxM

47. Lipid (cold) A transport via ABC system (periplasm) (LIPACabcpp)
   ATP [cytosol] + H2O [cytosol] + Cold adapted KDO(2)-lipid (A) [cytosol] => ADP [cytosol] + H+ [cytosol] + Phosphate [cytosol] + Cold adapted KDO(2)-lipid (A) [periplasm]
   Genes: msbA

48. Cold lipid A transport via ABC system (periplasm to extracellular) (CLIPAabctex)
   ATP [cytosol] + H2O [cytosol] + Cold adapted KDO(2)-lipid (A) [periplasm] => ADP [cytosol] + H+ [cytosol] + Phosphate [cytosol] + Cold adapted KDO(2)-lipid (A) [extracellular space]
   Genes: lptB and lptA and lptC and lptF and WP_026744089.1

49. Sedoheptulose 7-phosphate isomerase (S7PI), EC 5.3.1.28
   Sedoheptulose 7-phosphate => D-Glycero-D-manno-heptose 7-phosphate  (cytosol)
   Genes: diaA or WP_026742352.1 or lpcA

50. D-glycero-D-manno-heptose 7-phosphate kinase (GMHEPK)
   ATP + D-Glycero-D-manno-heptose 7-phosphate => ADP + D-Glycero-D-manno-heptose 1,7-bisphosphate + H+  (cytosol)
   Genes: hldE

51. D-glycero-D-manno-heptose 1,7-bisphosphate phosphatase (GMHEPPA)
   D-Glycero-D-manno-heptose 1,7-bisphosphate + H2O => D-Glycero-D-manno-heptose 1-phosphate + Phosphate  (cytosol)
   Genes: WP_026741834.1

52. D-glycero-D-manno-hepose 1-phosphate adenyltransferase (GMHEPAT), EC 2.7.7.70
   ATP + D-Glycero-D-manno-heptose 1-phosphate + H+ => ADP-D-glycero-D-manno-heptose + Diphosphate  (cytosol)
   Genes: hldE

53. ADP-D-glycero-D-manno-heptose epimerase (AGMHE), EC 5.1.3.20
   ADP-D-glycero-D-manno-heptose => ADP-L-glycero-D-manno-heptose  (cytosol)
   Genes: rfaD